Organism: Allium sativum
Source: MapMan bin assignment (PLAZA 5.0)

Genes assigned to this bin (3):
- Asa3G03660
- Asa6G07099
- Asa8G05463

MapMan bin: External stimuli response > virus > tobamovirus multiplication > replication host factor (TOM1)
Identifier: 26.11.2.1
Parent bin: External stimuli response > virus > tobamovirus multiplication
